A KEGG organism pathway
Organism: Dolichospermum compactum (Prokaryotes > Bacteria > Cyanobacteriota > Dolichospermum)
Derived from the reference map by orthology, which does not show that the pathway is active here.
Only part of this genome's gene assignments is listed here.

## Reactions
L-Selenocysteine => L-Alanine + Hydrogen selenide. L-Selenocysteine + Reduced acceptor <=> Hydrogen selenide + L-Alanine + Acceptor (R03599, EC 4.4.1.16). Catalysed by cysteine desulfurase / selenocysteine lyase: NIES806_42710.
Selenate => Adenylyl selenate. ATP + Selenate <=> Diphosphate + Adenylyl selenate (R04929, EC 2.7.7.4). Catalysed by sulfate adenylyltransferase: NIES806_30330.
Selenohomocysteine => L-Selenomethionine. Selenohomocysteine + 5-Methyltetrahydropteroyltri-L-glutamate <=> L-Selenomethionine + Tetrahydropteroyltri-L-glutamate (R09365, EC 2.1.1.13). Catalysed by 5-methyltetrahydrofolate--homocysteine methyltransferase: NIES806_13710.
L-Selenomethionine => Selenomethionyl-tRNA(Met). ATP + L-Selenomethionine + tRNA(Met) <=> AMP + Diphosphate + Selenomethionyl-tRNA(Met) (R04773, EC 6.1.1.10). Catalysed by methionyl-tRNA synthetase: NIES806_08470.

Name of this pathway: Selenocompound metabolism - Dolichospermum compactum
KEGG pathway dcm00450
Class: Metabolism > Metabolism of other amino acids
